L-methionine biosynthesis via salvage pathway in Lysobacter defluvii IMMIB APB-9 = DSM 18482

Class: Amino-acid biosynthesis. Proteins placed by automatic annotation (unreviewed entries).

Sub-pathway: L-methionine from S-methyl-5-thio-alpha-D-ribose 1-phosphate
Step 1 of 6: S-methyl-5-thioribose-1-phosphate isomerase (EC 5.3.1.23). Genes: mtnA (N791_04195, A0A0A0M937)
  5-(methylsulfanyl)-alpha-D-ribose 1-phosphate = 5-(methylsulfanyl)-D-ribulose 1-phosphate [RHEA:19989]
  5-deoxy-alpha-D-ribose 1-phosphate = 5-deoxy-D-ribulose 1-phosphate [RHEA:61296]
Step 2 of 6: methylthioribulose 1-phosphate dehydratase (EC 4.2.1.109). Genes: mtnB (N791_12295, A0A0A0M7U2)
  5-(methylsulfanyl)-D-ribulose 1-phosphate = 5-methylsulfanyl-2,3-dioxopentyl phosphate + H2O [RHEA:15549]
Step 3 of 6: acireductone synthase (EC 3.1.3.77). Genes: mtnC (N791_12305, A0A0A0M7J9)
  5-methylsulfanyl-2,3-dioxopentyl phosphate + H2O = 1,2-dihydroxy-5-(methylsulfanyl)pent-1-en-3-one + phosphate [RHEA:21700]
Step 5 of 6: acireductone dioxygenase (Fe(2+)-requiring) (EC 1.13.11.54); acireductone dioxygenase (Ni(2+)-requiring) (EC 1.13.11.53). Genes: mtnD (N791_12300, A0A0A0M9Y6)
  1,2-dihydroxy-5-(methylsulfanyl)pent-1-en-3-one + O2 = 4-methylsulfanyl-2-oxobutanoate + formate + 2 H(+) [RHEA:24504]
  1,2-dihydroxy-5-(methylsulfanyl)pent-1-en-3-one + O2 = 3-(methylsulfanyl)propanoate + CO + formate + 2 H(+) [RHEA:14161]
